Transferases: transferring nitrogenous groups (EC 2.6) in the metabolic network rhea_BACTN of Bacteroides thetaiotaomicron (strain ATCC 29148 / DSM 2079 / JCM 5827 / CCUG 10774 / NCTC 10582 / VPI-5482 / E50)

- phosphoserine transaminase: 2-oxoglutarate + 4-(phosphooxy)-L-threonine <=> (R)-3-hydroxy-2-oxo-4-phosphooxybutanoate + L-glutamate [generic compartment 1]. Genes: BT_1153. EC 2.6.1.52
- pyridoxine 5'-phosphate synthase: 3-amino-2-oxopropyl phosphate + 1-deoxy-D-xylulose 5-phosphate <=> H(+) + pyridoxine 5'-phosphate + phosphate + 2 H2O [generic compartment 1]. Genes: BT_3918. EC 2.6.99.2
- glutamine--fructose-6-phosphate transaminase (isomerizing): beta-D-fructose 6-phosphate + L-glutamine <=> alpha-D-glucosamine 6-phosphate + L-glutamate [generic compartment 1]. Genes: BT_0554. EC 2.6.1.16
- adenosylmethionine--8-amino-7-oxononanoate transaminase: (7R,8S)-7,8-diammoniononanoate + S-adenosyl-4-methylsulfanyl-2-oxobutanoate <=> S-adenosyl-L-methionine + (8S)-8-amino-7-oxononanoate [generic compartment 1]. Genes: BT_1442. EC 2.6.1.62
- phosphoserine transaminase: O-phospho-L-serine + 2-oxoglutarate <=> 3-phosphooxypyruvate + L-glutamate [generic compartment 1]. Genes: BT_1153. EC 2.6.1.52
- histidinol-phosphate transaminase: 2-oxoglutarate + L-histidinol phosphate <=> 3-(imidazol-4-yl)-2-oxopropyl phosphate + L-glutamate [generic compartment 1]. Genes: BT_0202. EC 2.6.1.9
- LL-diaminopimelate aminotransferase: 2-oxoglutarate + (2S,6S)-2,6-diaminopimelate <=> H(+) + (S)-2,3,4,5-tetrahydrodipicolinate + L-glutamate + H2O [generic compartment 1]. Genes: BT_0547. EC 2.6.1.83
